L-isoleucine biosynthesis in Psychrobacter phenylpyruvicus

Class: Amino-acid biosynthesis. Proteins placed by automatic annotation (unreviewed entries).

Sub-pathway: 2-oxobutanoate from L-threonine
Step 1 of 1: threonine ammonia-lyase (EC 4.3.1.19). Genes: ilvA (NCTC10526_01605, A0A379LN09)
  L-threonine = 2-oxobutanoate + NH4(+) [RHEA:22108]

Sub-pathway: L-isoleucine from 2-oxobutanoate
Step 1 of 4: acetolactate synthase (EC 2.2.1.6). Genes: ilvH (NCTC10526_01763, A0A379LLU3), ilvI (NCTC10526_01764, A0A379LNM9)
  2 pyruvate + H(+) = (2S)-2-acetolactate + CO2 [RHEA:25249]
Step 2 of 4: ketol-acid reductoisomerase (NADP(+)) (EC 1.1.1.86); ketol-acid reductoisomerase [NAD(P)(+)] (EC 1.1.1.383). Genes: ilvC (NCTC10526_01762, A0A379LLD6)
  (2R)-2,3-dihydroxy-3-methylbutanoate + NADP(+) = (2S)-2-acetolactate + NADPH + H(+) [RHEA:22068]
  (2R,3R)-2,3-dihydroxy-3-methylpentanoate + NADP(+) = (S)-2-ethyl-2-hydroxy-3-oxobutanoate + NADPH + H(+) [RHEA:13493]
Step 3 of 4: dihydroxy-acid dehydratase (EC 4.2.1.9). Genes: ilvD (NCTC10526_01273, A0A379LM11)
  (2R,3R)-2,3-dihydroxy-3-methylpentanoate = (S)-3-methyl-2-oxopentanoate + H2O [RHEA:27694]
  (2R)-2,3-dihydroxy-3-methylbutanoate = 3-methyl-2-oxobutanoate + H2O [RHEA:24809]
Step 4 of 4: branched-chain-amino-acid transaminase (EC 2.6.1.42). Genes: ilvE (NCTC10526_01375, A0A379LKE8)
  L-valine + 2-oxoglutarate = 3-methyl-2-oxobutanoate + L-glutamate [RHEA:24813]
  L-isoleucine + 2-oxoglutarate = (S)-3-methyl-2-oxopentanoate + L-glutamate [RHEA:24801]
  L-leucine + 2-oxoglutarate = 4-methyl-2-oxopentanoate + L-glutamate [RHEA:18321]
